A KEGG organism pathway
Organism: Roseateles sp. DAIF2 (Prokaryotes > Bacteria > Betaproteobacteria > Roseateles)
The steps and any description are KEGG's general ones. This genome's genes are matched to them by orthology.

## Reaction sequence 1
Step 1: Acetyl-CoA + Oxaloacetate <=> Citrate. Citrate + CoA <=> Acetyl-CoA + H2O + Oxaloacetate (R00351, EC 2.3.3.1). Catalysed by citrate synthase: gltA (G8A07_12915).
Step 2: Citrate <=> cis-Aconitate. Citrate <=> cis-Aconitate + H2O (R01325, EC 4.2.1.3). Catalysed by aconitate hydratase: acnA (G8A07_11060); aconitate hydratase 2 / 2-methylisocitrate dehydratase: acnB (G8A07_12855).
Step 3: cis-Aconitate <=> Isocitrate. Isocitrate <=> cis-Aconitate + H2O (R01900, EC 4.2.1.3). Catalysed by aconitate hydratase: acnA; aconitate hydratase 2 / 2-methylisocitrate dehydratase: acnB.
Step 4: Isocitrate => Glyoxylate. Isocitrate <=> Succinate + Glyoxylate (R00479, EC 4.1.3.1). Catalysed by isocitrate/methylisocitrate lyase: aceA (G8A07_14115).
Step 5: Acetyl-CoA + Glyoxylate <=> (S)-Malate. (S)-Malate + CoA <=> Acetyl-CoA + H2O + Glyoxylate (R00472, EC 2.3.3.9). Catalysed by malate synthase: G8A07_25830.
Step 6: (S)-Malate <=> Oxaloacetate. (S)-Malate + NAD+ <=> Oxaloacetate + NADH + H+ (R00342, EC 1.1.1.37). Catalysed by malate dehydrogenase: G8A07_12880.

## Reaction sequence 2
Step 1: Propanoyl-CoA => (S)-Methylmalonyl-CoA. ATP + Propanoyl-CoA + HCO3- <=> ADP + Orthophosphate + (S)-Methylmalonyl-CoA (R01859, EC 6.4.1.3). Catalysed by propionyl-CoA carboxylase alpha subunit: G8A07_13145; propionyl-CoA carboxylase beta subunit: G8A07_13135; acetyl-CoA/propionyl-CoA/long-chain acyl-CoA carboxylase, biotin carboxylase, biotin carboxyl carrier protein: G8A07_13790.
Step 2: (S)-Methylmalonyl-CoA => (R)-Methylmalonyl-CoA. (R)-Methylmalonyl-CoA <=> (S)-Methylmalonyl-CoA (R02765, EC 5.1.99.1). Catalysed by methylmalonyl-CoA/ethylmalonyl-CoA epimerase: G8A07_15035.
Step 3: (R)-Methylmalonyl-CoA <=> Succinyl-CoA (R00833, EC 5.4.99.2). Catalysed by methylmalonyl-CoA mutase: scpA (G8A07_13120).

## Further reactions
Acetyl-CoA => Acetoacetyl-CoA. 2 Acetyl-CoA <=> CoA + Acetoacetyl-CoA (R00238, EC 2.3.1.9). Catalysed by acetyl-CoA C-acetyltransferase: G8A07_05375, G8A07_05675, G8A07_07935, G8A07_20100.
Acetoacetyl-CoA => (R)-3-Hydroxybutanoyl-CoA. (R)-3-Hydroxybutanoyl-CoA + NADP+ <=> Acetoacetyl-CoA + NADPH + H+ (R01977, EC 1.1.1.36). Catalysed by acetoacetyl-CoA reductase: phbB (G8A07_07940).
(2S)-Ethylmalonyl-CoA <=> (2R)-Ethylmalonyl-CoA (R09979, EC 5.1.99.1). Catalysed by methylmalonyl-CoA/ethylmalonyl-CoA epimerase: G8A07_15035.
2-Phosphoglycolate => Glycolate. 2-Phosphoglycolate + H2O <=> Glycolate + Orthophosphate (R01334, EC 3.1.3.18). Catalysed by phosphoglycolate phosphatase: gph (G8A07_03705), G8A07_07385, G8A07_26180.
Glycolate + Oxygen <=> Glyoxylate + Hydrogen peroxide (R00475, EC 1.1.3.15). Catalysed by glycolate dehydrogenase FAD-linked subunit: G8A07_02590; glycolate dehydrogenase FAD-binding subunit: glcE (G8A07_02585); glycolate dehydrogenase iron-sulfur subunit: glcF (G8A07_02580).
Glyoxylate + L-Glutamate => 2-Oxoglutarate + Glycine. Glycine + 2-Oxoglutarate <=> Glyoxylate + L-Glutamate (R00372, EC 2.6.1.44). Catalysed by alanine-glyoxylate transaminase / serine-glyoxylate transaminase / serine-pyruvate transaminase: G8A07_17725.
Glyoxylate => Glycine. L-Alanine + Glyoxylate <=> Pyruvate + Glycine (R00369, EC 2.6.1.44). Catalysed by alanine-glyoxylate transaminase / serine-glyoxylate transaminase / serine-pyruvate transaminase: G8A07_17725.
Glycine => L-Serine. 5,10-Methylenetetrahydrofolate + Glycine + H2O <=> Tetrahydrofolate + L-Serine (R00945, EC 2.1.2.1). Catalysed by glycine hydroxymethyltransferase: G8A07_02920, G8A07_13600.
L-Serine + Glyoxylate <=> Hydroxypyruvate + Glycine (R00588, EC 2.6.1.45). Catalysed by alanine-glyoxylate transaminase / serine-glyoxylate transaminase / serine-pyruvate transaminase: G8A07_17725.
Hydroxypyruvate => D-Glycerate. D-Glycerate + NAD+ <=> Hydroxypyruvate + NADH + H+ (R01388, EC 1.1.1.81). Catalysed by glyoxylate/hydroxypyruvate/2-ketogluconate reductase: G8A07_07760; glyoxylate/hydroxypyruvate reductase: G8A07_27060.
Hydroxypyruvate => D-Glycerate. D-Glycerate + NADP+ <=> Hydroxypyruvate + NADPH + H+ (R01392, EC 1.1.1.79, 1.1.1.81). Catalysed by glyoxylate/hydroxypyruvate/2-ketogluconate reductase: G8A07_07760; glyoxylate/hydroxypyruvate reductase: G8A07_27060.
Glycine => Ammonia. Glycine + Tetrahydrofolate + NAD+ <=> 5,10-Methylenetetrahydrofolate + Ammonia + CO2 + NADH + H+ (R01221, EC 1.4.1.27). Catalysed by glycine cleavage system P protein (glycine dehydrogenase): gcvP (G8A07_15820); dihydrolipoyl dehydrogenase: G8A07_03160, lpdA (G8A07_07835), lpdA (G8A07_19695); glycine cleavage system T protein (aminomethyltransferase): gcvT (G8A07_15810); glycine cleavage system H protein: gcvH (G8A07_15815).
Formate <=> CO2. Formate + NAD+ <=> H+ + CO2 + NADH (R00519, EC 1.17.1.9). Catalysed by formate dehydrogenase major subunit: fdnG (G8A07_18960); formate dehydrogenase iron-sulfur subunit: fdxH (G8A07_18955); formate dehydrogenase subunit gamma: G8A07_18950.
Glycolate <=> Glyoxylate. Glycolate + NADP+ <=> Glyoxylate + NADPH + H+ (R00465, EC 1.1.1.79). Catalysed by glyoxylate/hydroxypyruvate/2-ketogluconate reductase: G8A07_07760; glyoxylate/hydroxypyruvate reductase: G8A07_27060.
Glycolate => Glyoxylate. Glycolate + Acceptor <=> Glyoxylate + Reduced acceptor (R00476, EC 1.1.99.14). Catalysed by glycolate dehydrogenase FAD-linked subunit: G8A07_02590; glycolate dehydrogenase FAD-binding subunit: glcE; glycolate dehydrogenase iron-sulfur subunit: glcF.
L-Glutamate => L-Glutamine. ATP + L-Glutamate + Ammonia <=> ADP + Orthophosphate + L-Glutamine (R00253, EC 6.3.1.2). Catalysed by glutamine synthetase: G8A07_16360.
D-Glycerate <=> 2-Hydroxy-3-oxopropanoate. D-Glycerate + NAD+ <=> 2-Hydroxy-3-oxopropanoate + NADH + H+ (R01745, EC 1.1.1.60). Catalysed by 2-hydroxy-3-oxopropionate reductase: G8A07_07465.
D-Glycerate <=> 2-Hydroxy-3-oxopropanoate. D-Glycerate + NADP+ <=> 2-Hydroxy-3-oxopropanoate + NADPH + H+ (R01747, EC 1.1.1.60). Catalysed by 2-hydroxy-3-oxopropionate reductase: G8A07_07465.
D-Glycerate => 2-Phospho-D-glycerate. D-Glycerate + ATP <=> 2-Phospho-D-glycerate + ADP (R08572, EC 2.7.1.165). Catalysed by glycerate 2-kinase: G8A07_01200; glycerate 2-kinase: G8A07_07470.
Acetate => Acetyl-CoA. ATP + Acetate + CoA <=> AMP + Diphosphate + Acetyl-CoA (R00235, EC 6.2.1.1). Catalysed by acetyl-CoA synthetase: G8A07_08415, acs (G8A07_10835).
4-Hydroxy-2-oxoglutarate <=> Pyruvate + Glyoxylate (R00470, EC 4.1.3.42). Catalysed by 2-dehydro-3-deoxyphosphogluconate aldolase / (4S)-4-hydroxy-2-oxoglutarate aldolase: G8A07_13695.
N-Formylderivatives => Formate. N-Formyl-L-glutamate + H2O <=> Formate + L-Glutamate (R00525, EC 3.5.1.68). Catalysed by N-formylglutamate deformylase: hutG (G8A07_20490).
N-Formylderivatives => Formate. 10-Formyltetrahydrofolate + H2O <=> Formate + Tetrahydrofolate (R00944, EC 3.5.1.10). Catalysed by formyltetrahydrofolate deformylase: purU (G8A07_08780).
N-Formylderivatives => Formate. L-Formylkynurenine + H2O <=> Formate + L-Kynurenine (R01959, EC 3.5.1.9). Catalysed by arylformamidase: G8A07_17340; arylformamidase: kynB (G8A07_17995).
meso-Tartaric acid <=> 2-Hydroxy-3-oxosuccinate. meso-Tartaric acid + NAD+ <=> 2-Hydroxy-3-oxosuccinate + NADH + H+ (R02545, EC 1.1.1.93). Catalysed by tartrate dehydrogenase/decarboxylase / D-malate dehydrogenase: G8A07_04075.
(R,R)-Tartaric acid <=> 2-Hydroxy-3-oxosuccinate. (R,R)-Tartaric acid + NAD+ <=> 2-Hydroxy-3-oxosuccinate + NADH + H+ (R06180, EC 1.1.1.93). Catalysed by tartrate dehydrogenase/decarboxylase / D-malate dehydrogenase: G8A07_04075.

## Compounds on the reference map, across all species
Oxygen; CO2; Ammonia; Pyruvate; Acetyl-CoA; L-Glutamate; 2-Oxoglutarate; Hydrogen peroxide; Acetate; Oxaloacetate; Glycine; Succinate; Glyoxylate; Formate; L-Glutamine; L-Serine; Succinyl-CoA; Propanoyl-CoA; Glycerone phosphate; Butanoyl-CoA; (S)-Malate; Citrate; Glycolate; Hydroxypyruvate; 3-Phospho-D-glycerate; Oxalate; D-Glycerate; Glycolaldehyde; Isocitrate; Oxalyl-CoA; Acetoacetyl-CoA; cis-Aconitate; meso-Tartaric acid; 2-Phospho-D-glycerate; (S)-Methylmalonyl-CoA; Formyl-CoA; Crotonoyl-CoA; Pentanoyl-CoA; (R,R)-Tartaric acid; Dihydroxyfumarate; 2-Phosphoglycolate; 4-Hydroxy-2-oxoglutarate; 2-Hydroxy-3-oxopropanoate; D-Ribulose 1,5-bisphosphate; (R)-Methylmalonyl-CoA; Ethylene glycol; Mesaconate; 3-Ethylmalate; 3-Oxalomalate; 3-Propylmalate; Formyl phosphate; 2-Hydroxy-3-oxoadipate; 2-Hydroxy-3-oxosuccinate; trans-2,3-Epoxysuccinate; (R)-3-Hydroxybutanoyl-CoA; L-threo-3-Methylaspartate; L-Malyl-CoA; L-erythro-3-Methylmalyl-CoA; 2-Methylfumaryl-CoA; N-Formylderivatives; (2S)-Ethylmalonyl-CoA; (2S)-Methylsuccinyl-CoA; (2R)-Ethylmalonyl-CoA; D-Ribulose 1-phosphate

The pathway described above: Glyoxylate and dicarboxylate metabolism - Roseateles sp. DAIF2
KEGG pathway kia00630
Class: Metabolism > Carbohydrate metabolism

## Modules complete in this genome
Glyoxylate cycle (M00012)
Propanoyl-CoA metabolism, propanoyl-CoA => succinyl-CoA (M00741)
Glycine cleavage system (M00621)

## Related pathways
Glycolysis / Gluconeogenesis; Citrate cycle (TCA cycle); Pentose phosphate pathway; Ascorbate and aldarate metabolism; Fatty acid degradation; Purine metabolism; Alanine, aspartate and glutamate metabolism; Glycine, serine and threonine metabolism; Pyruvate metabolism; Carbon fixation by Calvin cycle; Vitamin B6 metabolism; Nitrogen metabolism
